Pathway: Phenylalanine metabolism - Helicobacter cinaedi PAGU611
KEGG pathway hcp00360
Organism: Helicobacter cinaedi PAGU611 (Prokaryotes > Bacteria > Campylobacterota > Helicobacter)
Derived from the reference map by orthology, which does not show that the pathway is active here.
Class: Metabolism > Amino acid metabolism

Reactions:
- Phenylpyruvate <=> L-Phenylalanine. L-Phenylalanine + 2-Oxoglutarate <=> Phenylpyruvate + L-Glutamate (R00694, EC 2.6.1.1, 2.6.1.9). Catalysed by aspartate aminotransferase: HCN_0865; histidinol-phosphate aminotransferase: hisC (HCN_0314).
